Lipoprotein biosynthesis (N-acyl transfer) in Microvirga brassicacearum

Class: Protein modification. Proteins placed by automatic annotation (unreviewed entries).

Member: apolipoprotein N-acyltransferase (EC 2.3.1.269). Genes: lnt (FEZ63_06980, A0A5N3PE07)
  N-terminal S-1,2-diacyl-sn-glyceryl-L-cysteinyl-[lipoprotein] + a glycerophospholipid = N-acyl-S-1,2-diacyl-sn-glyceryl-L-cysteinyl-[lipoprotein] + a 2-acyl-sn-glycero-3-phospholipid + H(+) [RHEA:48228]
